EMBL GEMs Amphibacillus sediminis NBRC 103570: Carbohydrates and related molecules
Organism: Amphibacillus sediminis NBRC 103570
10 reactions and 8 genes.
The model file names no subsystems; reactions are grouped by the subsystem or pathway that their identifiers have in BiGG, VMH, KEGG or MetaCyc, so a group may be only a fragment of its pathway.

1. Alpha amylase, EC 3.2.1.1
   Starch -> Dextrin  (extracellular space)
   Genes: WP_067841704.1

2. Arabinose reductase, EC 1.1.1.2, 1.1.1.21
   L-Arabinose + H+ + Nicotinamide adenine dinucleotide phosphate - reduced <-> Nicotinamide adenine dinucleotide phosphate + L Arabinitol  (cytosol)
   Genes: WP_067839374.1

3. Beta glucosidase  cellobiose, EC 3.2.1.21, 3.2.1.74
   H2O + Cellobiose -> 2 D-Glucose  (extracellular space)
   Genes: WP_067842703.1

4. Beta glucosidase  methyl alpha D glucoside, EC 3.2.1.21
   H2O + Alpha Methyl D glucoside -> D-Glucose + Methanol  (extracellular space)
   Genes: WP_067842703.1

5. Beta glucosidase, EC 3.2.1.21
   H2O + Beta Methylglucoside -> D-Glucose + Methanol  (extracellular space)
   Genes: WP_067842703.1

6. Glyoxalate carboligase, EC 4.1.1.47
   2 Glyoxylate + H+ -> CO2 + 2 Hydroxy 3 oxopropanoate  (cytosol)

7. 2 hydroxy 3 oxopropionate reductase  NAD, EC 1.1.1, 1.1.1.60
   (R)-Glycerate + Nicotinamide adenine dinucleotide <-> H+ + Nicotinamide adenine dinucleotide - reduced + 2 Hydroxy 3 oxopropanoate  (cytosol)
   Genes: WP_067837630.1

8. Gluconokinase, EC 2.7.1.12
   ATP + D Gluconate -> 6-Phospho-D-gluconate + ADP + H+  (cytosol)
   Genes: WP_067841700.1

9. Alpha N arabinofuranosidase
   3 H2O + Alpha L Arabinan -> 3 L-Arabinose  (extracellular space)
   Genes: WP_067839417.1 or WP_067839424.1

10. Salicin 6 phosphate glucohydrolase, EC 3.2.1.86
   H2O + Salicin 6-phosphate -> D-Glucose 6-phosphate + 2 Hydroxymethyl phenol  (cytosol)
   Genes: WP_067839074.1

Genes: WP_067841704.1, WP_067839374.1, WP_067842703.1, WP_067841700.1, WP_067837630.1, WP_067839417.1, WP_067839424.1, WP_067839074.1